A KEGG organism pathway
Organism: Actinoalloteichus fjordicus (Prokaryotes > Bacteria > Actinomycetota > Actinoalloteichus)
Genes are placed on KEGG's reference pathway by orthology. The organism may not use every step.

[Reaction sequence 1]
Step 1: L-Methionine => S-Adenosyl-L-methionine. Orthophosphate + Diphosphate + S-Adenosyl-L-methionine <=> ATP + L-Methionine + H2O (R00177, EC 2.5.1.6). Catalysed by S-adenosylmethionine synthetase: UA74_12240.
Step 2: S-Adenosyl-L-methionine => S-Adenosyl-L-homocysteine. S-Adenosyl-L-methionine + DNA cytosine <=> S-Adenosyl-L-homocysteine + 5-Methylcytosine in DNA (R04858, EC 2.1.1.37). Catalysed by DNA (cytosine-5)-methyltransferase 1: UA74_13955, UA74_16275, UA74_24805.
Step 3: S-Adenosyl-L-homocysteine => L-Homocysteine. S-Adenosyl-L-homocysteine + H2O <=> Adenosine + L-Homocysteine (R00192, EC 3.13.2.1). Catalysed by adenosylhomocysteinase: UA74_26555.
Step 4: L-Serine + L-Homocysteine => L-Cystathionine. L-Serine + L-Homocysteine <=> L-Cystathionine + H2O (R01290, EC 4.2.1.22). Catalysed by cystathionine beta-synthase: UA74_03850.

[Reaction sequence 2 (genes listed for only part of it)]
Step 1: L-Aspartate => 4-Phospho-L-aspartate. ATP + L-Aspartate <=> ADP + 4-Phospho-L-aspartate (R00480, EC 2.7.2.4). Catalysed by aspartate kinase: UA74_01090.
Step 2: 4-Phospho-L-aspartate => L-Aspartate 4-semialdehyde. L-Aspartate 4-semialdehyde + Orthophosphate + NADP+ <=> 4-Phospho-L-aspartate + NADPH + H+ (R02291, EC 1.2.1.11). Catalysed by aspartate-semialdehyde dehydrogenase: UA74_01095.
Step 3: L-Aspartate 4-semialdehyde <=> L-Homoserine. L-Homoserine + NAD+ <=> L-Aspartate 4-semialdehyde + NADH + H+ (R01773, EC 1.1.1.3). Catalysed by homoserine dehydrogenase: UA74_06970. Alternatively: L-Homoserine + NADP+ <=> L-Aspartate 4-semialdehyde + NADPH + H+ (R01775, EC 1.1.1.3). Catalysed by homoserine dehydrogenase: UA74_06970.
Step 4: L-Homoserine <=> O-Succinyl-L-homoserine. Succinyl-CoA + L-Homoserine <=> CoA + O-Succinyl-L-homoserine (R01777, EC 2.3.1.46). Catalysed by homoserine O-acetyltransferase/O-succinyltransferase: UA74_23215.
Step 5: O-Succinyl-L-homoserine => L-Cystathionine. O-Succinyl-L-homoserine + L-Cysteine <=> L-Cystathionine + Succinate (R03260, EC 2.5.1.48). Catalysed by cystathionine gamma-synthase: UA74_03860.
Step 6: From the product of step 3: L-Homoserine => O-Phospho-L-homoserine. ATP + L-Homoserine <=> ADP + O-Phospho-L-homoserine (R01771, EC 2.7.1.39). Catalysed by homoserine kinase: UA74_06980.
Step 7: O-Phospho-L-homoserine => L-Cystathionine. Reaction R13363. No gene is listed for this step.
Step 8: L-Cystathionine => L-Homocysteine. Reaction R01286. No gene is listed for this step.
Step 9: L-Homocysteine => L-Methionine. 5-Methyltetrahydrofolate + L-Homocysteine <=> Tetrahydrofolate + L-Methionine (R00946, EC 2.1.1.13). Catalysed by 5-methyltetrahydrofolate--homocysteine methyltransferase: UA74_14120. Alternatively: 5-Methyltetrahydropteroyltri-L-glutamate + L-Homocysteine <=> Tetrahydropteroyltri-L-glutamate + L-Methionine (R04405, EC 2.1.1.14). Catalysed by 5-methyltetrahydropteroyltriglutamate--homocysteine methyltransferase: UA74_11320.

[Reaction sequence 3 (genes listed for only part of it)]
Step 1: L-Methionine => S-Adenosyl-L-methionine. Reaction R00177 (UA74_12240), as in step 1 of reaction sequence 1.
Step 2: S-Adenosyl-L-methionine => S-Adenosylmethioninamine. Reaction R00178. No gene is listed for this step.
Step 3: S-Adenosylmethioninamine => 5'-Methylthioadenosine. Reaction R01920. No gene is listed for this step.
Step 4: 5'-Methylthioadenosine => 5-Methylthio-D-ribose. 5'-Methylthioadenosine + H2O <=> Adenine + 5-Methylthio-D-ribose (R01401, EC 3.2.2.9). Catalysed by adenosylhomocysteine nucleosidase: UA74_17065.
Step 5: 5-Methylthio-D-ribose => S-Methyl-5-thio-D-ribose 1-phosphate. Reaction R04143. No gene is listed for this step.
- Alternative to steps 4-5: 5'-Methylthioadenosine => S-Methyl-5-thio-D-ribose 1-phosphate. 5'-Methylthioadenosine + Orthophosphate <=> Adenine + S-Methyl-5-thio-D-ribose 1-phosphate (R01402, EC 2.4.2.28). Catalysed by purine-nucleoside/S-methyl-5'-thioadenosine phosphorylase / adenosine deaminase: UA74_09695.
Step 6: S-Methyl-5-thio-D-ribose 1-phosphate <=> S-Methyl-5-thio-D-ribulose 1-phosphate (R04420, EC 5.3.1.23). Catalysed by methylthioribose-1-phosphate isomerase: UA74_13595.
Step 7: S-Methyl-5-thio-D-ribulose 1-phosphate => 2,3-Diketo-5-methylthiopentyl-1-phosphate. S-Methyl-5-thio-D-ribulose 1-phosphate <=> 2,3-Diketo-5-methylthiopentyl-1-phosphate + H2O (R07392, EC 4.2.1.109). Catalysed by methylthioribulose-1-phosphate dehydratase: UA74_13585.
Step 8: 2,3-Diketo-5-methylthiopentyl-1-phosphate => 2-Hydroxy-3-keto-5-methylthiopentenyl-1-phosphate. Reaction R07393. No gene is listed for this step.
Step 9: 2-Hydroxy-3-keto-5-methylthiopentenyl-1-phosphate => 1,2-Dihydroxy-5-(methylthio)pent-1-en-3-one. Reaction R07394. No gene is listed for this step.
- Alternative to steps 8-9: 2,3-Diketo-5-methylthiopentyl-1-phosphate => 1,2-Dihydroxy-5-(methylthio)pent-1-en-3-one. 2,3-Diketo-5-methylthiopentyl-1-phosphate + H2O <=> 1,2-Dihydroxy-5-(methylthio)pent-1-en-3-one + Orthophosphate (R07395, EC 3.1.3.77). Catalysed by enolase-phosphatase E1: UA74_13590.
Step 10: 1,2-Dihydroxy-5-(methylthio)pent-1-en-3-one => 4-Methylthio-2-oxobutanoic acid. 1,2-Dihydroxy-5-(methylthio)pent-1-en-3-one + Oxygen <=> 4-Methylthio-2-oxobutanoic acid + Formate (R07364, EC 1.13.11.54). Catalysed by 1,2-dihydroxy-3-keto-5-methylthiopentene dioxygenase: UA74_13580.
Step 11: 4-Methylthio-2-oxobutanoic acid => L-Methionine. Reaction R07396 or R12507. No gene is listed for this step.

[Further reactions]
- S-Adenosyl-L-homocysteine => S-Ribosyl-L-homocysteine. S-Adenosyl-L-homocysteine + H2O <=> S-Ribosyl-L-homocysteine + Adenine (R00194, EC 3.2.2.9). Catalysed by adenosylhomocysteine nucleosidase: UA74_17065.
- L-Cystathionine <=> L-Cysteine. L-Cystathionine + H2O <=> L-Cysteine + Ammonia + 2-Oxobutanoate (R01001, EC 4.4.1.1). Catalysed by cystathionine gamma-lyase: UA74_25805.
- O-Acetyl-L-serine + Hydrogen sulfide => L-Cysteine. O-Acetyl-L-serine + Hydrogen sulfide <=> L-Cysteine + Acetate (R00897, EC 2.5.1.47). Catalysed by cysteine synthase: UA74_02455.
- Methanethiol => L-Methionine. O-Acetyl-L-homoserine + Methanethiol <=> L-Methionine + Acetate (R00651, EC 2.5.1.49). Catalysed by O-acetylhomoserine (thiol)-lyase: UA74_23220.
- 1,2-Dihydroxy-5-(methylthio)pent-1-en-3-one => 3-(Methylthio)propanoate. 1,2-Dihydroxy-5-(methylthio)pent-1-en-3-one + Oxygen <=> 3-(Methylthio)propanoate + Formate + CO (R07363, EC 1.13.11.53). Catalysed by 1,2-dihydroxy-3-keto-5-methylthiopentene dioxygenase: UA74_13580.
- L-Homocysteine => L-Methionine. S-Methyl-L-methionine + L-Homocysteine <=> 2 L-Methionine (R11063, EC 2.1.1.10). Catalysed by homocysteine S-methyltransferase: UA74_12295.
- L-Homoserine => O-Acetyl-L-homoserine. Acetyl-CoA + L-Homoserine <=> CoA + O-Acetyl-L-homoserine (R01776, EC 2.3.1.31). Catalysed by homoserine O-acetyltransferase/O-succinyltransferase: UA74_23215.
- O-Acetyl-L-homoserine => L-Homocysteine. O-Acetyl-L-homoserine + Hydrogen sulfide <=> L-Homocysteine + Acetate (R01287, EC 2.5.1.49). Catalysed by O-acetylhomoserine (thiol)-lyase: UA74_23220.
- O-Acetyl-L-homoserine => L-Homocysteine. O-Acetyl-L-homoserine + Thiosulfate + Thioredoxin + H+ <=> L-Homocysteine + Sulfite + Thioredoxin disulfide + Acetate (R02026). Catalysed by cystathionine gamma-synthase: UA74_03860; O-acetylhomoserine (thiol)-lyase: UA74_23220.
- O-Acetyl-L-homoserine => L-Cystathionine. O-Acetyl-L-homoserine + L-Cysteine <=> L-Cystathionine + Acetate (R03217, EC 2.5.1.48). Catalysed by cystathionine gamma-synthase: UA74_03860.
- O-Succinyl-L-homoserine => 2-Oxobutanoate. O-Succinyl-L-homoserine + H2O <=> 2-Oxobutanoate + Succinate + Ammonia (R00999, EC 2.5.1.48). Catalysed by cystathionine gamma-synthase: UA74_03860.
- 2-Oxobutanoate <=> (S)-2-Aminobutanoate. (S)-2-Aminobutanoate + 2-Oxoglutarate <=> 2-Oxobutanoate + L-Glutamate (R10991, EC 2.6.1.42). Catalysed by branched-chain amino acid aminotransferase: UA74_25040.
- (S)-2-Aminobutanoate => gamma-L-Glutamyl-L-2-aminobutyrate. ATP + L-Glutamate + (S)-2-Aminobutanoate <=> ADP + Orthophosphate + gamma-L-Glutamyl-L-2-aminobutyrate (R10993, EC 6.3.2.2). Catalysed by glutamate---cysteine ligase: UA74_11440, UA74_23420.
- O-Succinyl-L-homoserine => L-Homocysteine. O-Succinyl-L-homoserine + Hydrogen sulfide <=> L-Homocysteine + Succinate (R01288, EC 2.5.1.48). Catalysed by cystathionine gamma-synthase: UA74_03860.
- L-Cysteine <=> Pyruvate. L-Cysteine + H2O <=> Hydrogen sulfide + Pyruvate + Ammonia (R00782, EC 4.4.1.1, 4.4.1.28). Catalysed by cystathionine gamma-lyase: UA74_25805; L-cysteine desulfidase: UA74_02455.
- 3-Sulfino-L-alanine => 3-Sulfinylpyruvate. 3-Sulfino-L-alanine + 2-Oxoglutarate <=> 3-Sulfinylpyruvate + L-Glutamate (R02619, EC 2.6.1.1). Catalysed by aspartate aminotransferase: UA74_02820.
- Mercaptopyruvate => Pyruvate. Mercaptopyruvate + Thioredoxin <=> Hydrogen sulfide + Pyruvate + Thioredoxin disulfide (R03105, EC 2.8.1.2). Catalysed by thiosulfate/3-mercaptopyruvate sulfurtransferase: UA74_08740, UA74_29145.
- L-Cysteine <=> Mercaptopyruvate. L-Cysteine + 2-Oxoglutarate <=> Mercaptopyruvate + Glutamate (R00896, EC 2.6.1.1). Catalysed by aspartate aminotransferase: UA74_02820.
- L-Cysteate <=> 3-Sulfopyruvate. L-Cysteate + 2-Oxoglutarate <=> 3-Sulfopyruvate + L-Glutamate (R02433, EC 2.6.1.1). Catalysed by aspartate aminotransferase: UA74_02820.
- L-Cystine => Thiocysteine. L-Cystine + H2O <=> Pyruvate + Ammonia + Thiocysteine (R02408, EC 4.4.1.1). Catalysed by cystathionine gamma-lyase: UA74_25805.
- O-Phospho-L-serine <=> 3-Phosphonooxypyruvate. O-Phospho-L-serine + 2-Oxoglutarate <=> 3-Phosphonooxypyruvate + L-Glutamate (R04173, EC 2.6.1.52). Catalysed by phosphoserine aminotransferase: UA74_28265.
- 3-Phosphonooxypyruvate <=> 3-Phospho-D-glycerate. 3-Phospho-D-glycerate + NAD+ <=> 3-Phosphonooxypyruvate + NADH + H+ (R01513, EC 1.1.1.95). Catalysed by D-3-phosphoglycerate dehydrogenase / 2-oxoglutarate reductase: UA74_05630, UA74_25920.
- O-Phospho-L-serine => L-Cysteine. O-Phospho-L-serine + Hydrogen sulfide <=> L-Cysteine + Orthophosphate (R07274, EC 2.5.1.47). Catalysed by cysteine synthase: UA74_02455.
- 1-Aminocyclopropane-1-carboxylate => 2-Oxobutanoate. 1-Aminocyclopropane-1-carboxylate + H2O <=> 2-Oxobutanoate + Ammonia (R00997, EC 3.5.99.7). Catalysed by 1-aminocyclopropane-1-carboxylate deaminase: UA74_20445.
- (2R)-3-Sulfolactate <=> 3-Sulfopyruvate. (2R)-3-Sulfolactate + NAD+ <=> 3-Sulfopyruvate + NADH + H+ (R07136, EC 1.1.1.37). Catalysed by malate dehydrogenase: UA74_27580.

The pathway described above: Cysteine and methionine metabolism - Actinoalloteichus fjordicus
KEGG pathway acad00270
Class: Metabolism > Amino acid metabolism

[Modules complete in this genome]
- Methionine degradation (M00035)
- Cysteine biosynthesis, homocysteine + serine => cysteine (M00338)
